Path2Models BMID000000142580: Biosynthesis of unsaturated fatty acids
Organism: Thermus sp. CCB_US3_UF1
5 reactions and 9 genes.
The model assigns no subsystems; reactions are grouped by the KEGG pathway of their KEGG reaction, so a group may be only a fragment of its pathway. Arrows are two-way because the pipeline did not curate directions.

1. R07764, EC 4.2.1.134
   H2O + (2E)-Octadecenoyl-[acp] ⇌ 3-Hydroxyoctadecanoyl-[acp]  (intracellular)
   Genes: TCCBUS3UF1_19150

2. R07763, EC 1.1.1.100
   H(+) + 3-Oxostearoyl-[acp] + NADPH ⇌ 3-Hydroxyoctadecanoyl-[acp] + NADP(+)  (intracellular)
   Genes: TCCBUS3UF1_10010 or TCCBUS3UF1_7350 or TCCBUS3UF1_970

3. R07759, EC 1.1.1.-, 1.1.1.211, 1.1.1.330
   H(+) + 3-oxooctadecanoyl-CoA(4-) + NADPH ⇌ 3-hydroxyoctadecanoyl-CoA(4-) + NADP(+)  (intracellular)
   Genes: TCCBUS3UF1_10010 or TCCBUS3UF1_7350 or TCCBUS3UF1_970

4. R07762, EC 2.3.1.179, 2.3.1.199, 2.3.1.41
   CO(2) + 3-Oxostearoyl-[acp] + holo-[acyl-carrier protein] ⇌ carboxyacetyl-[acyl-carrier protein] + palmitoyl-[acyl-carrier protein]  (intracellular)
   Genes: TCCBUS3UF1_7330

5. Palmitoyl-CoA hydrolase, EC 3.1.2.2, 3.1.2.22
   H2O + palmitoyl-CoA ⇌ H(+) + palmitate + CoA  (intracellular)
   Genes: TCCBUS3UF1_14180 or TCCBUS3UF1_16790 or TCCBUS3UF1_16880 or TCCBUS3UF1_17060

Genes: TCCBUS3UF1_19150, TCCBUS3UF1_7330, TCCBUS3UF1_10010, TCCBUS3UF1_7350, TCCBUS3UF1_970, TCCBUS3UF1_14180, TCCBUS3UF1_16790, TCCBUS3UF1_16880, TCCBUS3UF1_17060